Lysine biosynthesis - Hydrogenobacter thermophilus
KEGG pathway hth00300
Organism: Hydrogenobacter thermophilus (Prokaryotes > Bacteria > Aquificota > Hydrogenobacter)
Derived from the reference map by orthology, which does not show that the pathway is active here.
Class: Metabolism > Amino acid metabolism

Lysine biosynthesis, DAP aminotransferase pathway, aspartate => lysine (module M00527, complete in this genome):
1) L-Aspartate => 4-Phospho-L-aspartate. ATP + L-Aspartate <=> ADP + 4-Phospho-L-aspartate (R00480, EC 2.7.2.4). Catalysed by aspartate kinase: lysC (HTH_0440).
2) 4-Phospho-L-aspartate => L-Aspartate 4-semialdehyde. L-Aspartate 4-semialdehyde + Orthophosphate + NADP+ <=> 4-Phospho-L-aspartate + NADPH + H+ (R02291, EC 1.2.1.11). Catalysed by aspartate-semialdehyde dehydrogenase: asd (HTH_0589).
3) L-Aspartate 4-semialdehyde => (2S,4S)-4-Hydroxy-2,3,4,5-tetrahydrodipicolinate. L-Aspartate 4-semialdehyde + Pyruvate <=> (2S,4S)-4-Hydroxy-2,3,4,5-tetrahydrodipicolinate + H2O (R10147, EC 4.3.3.7). Catalysed by 4-hydroxy-tetrahydrodipicolinate synthase: dapA (HTH_1231).
4) (2S,4S)-4-Hydroxy-2,3,4,5-tetrahydrodipicolinate => 2,3,4,5-Tetrahydrodipicolinate. 2,3,4,5-Tetrahydrodipicolinate + NAD+ + H2O <=> (2S,4S)-4-Hydroxy-2,3,4,5-tetrahydrodipicolinate + NADH + H+ (R04198, EC 1.17.1.8). Catalysed by 4-hydroxy-tetrahydrodipicolinate reductase: dapB (HTH_0141). Alternatively: 2,3,4,5-Tetrahydrodipicolinate + NADP+ + H2O <=> (2S,4S)-4-Hydroxy-2,3,4,5-tetrahydrodipicolinate + NADPH + H+ (R04199, EC 1.17.1.8). Catalysed by 4-hydroxy-tetrahydrodipicolinate reductase: dapB.
5) 2,3,4,5-Tetrahydrodipicolinate <=> LL-2,6-Diaminoheptanedioate. LL-2,6-Diaminoheptanedioate + 2-Oxoglutarate <=> 2,3,4,5-Tetrahydrodipicolinate + L-Glutamate + H2O (R07613, EC 2.6.1.83). Catalysed by LL-diaminopimelate aminotransferase: HTH_0357.
6) LL-2,6-Diaminoheptanedioate <=> meso-2,6-Diaminoheptanedioate (R02735, EC 5.1.1.7). Catalysed by diaminopimelate epimerase: dapF (HTH_1776).
7) meso-2,6-Diaminoheptanedioate => L-Lysine. meso-2,6-Diaminoheptanedioate <=> L-Lysine + CO2 (R00451, EC 4.1.1.20). Catalysed by diaminopimelate decarboxylase: lysA (HTH_0081).

Further reactions:
  N-Succinyl-2-L-amino-6-oxoheptanedioate <=> N-Succinyl-LL-2,6-diaminoheptanedioate. N-Succinyl-LL-2,6-diaminoheptanedioate + 2-Oxoglutarate <=> N-Succinyl-2-L-amino-6-oxoheptanedioate + L-Glutamate (R04475, EC 2.6.1.17). Catalysed by acetylornithine/N-succinyldiaminopimelate aminotransferase: argD (HTH_0424).
  meso-2,6-Diaminoheptanedioate => UDP-N-acetylmuramoyl-L-alanyl-gamma-D-glutamyl-meso-2,6-diaminopimelate. ATP + UDP-N-acetylmuramoyl-L-alanyl-D-glutamate + meso-2,6-Diaminoheptanedioate <=> ADP + Orthophosphate + UDP-N-acetylmuramoyl-L-alanyl-gamma-D-glutamyl-meso-2,6-diaminopimelate (R02788, EC 6.3.2.13). Catalysed by UDP-N-acetylmuramoyl-L-alanyl-D-glutamate--2,6-diaminopimelate ligase: murE (HTH_1198).
  UDP-N-acetylmuramoyl-L-alanyl-gamma-D-glutamyl-meso-2,6-diaminopimelate => UDP-N-acetylmuramoyl-L-alanyl-D-glutamyl-6-carboxy-L-lysyl-D-alanyl-D-alanine. ATP + UDP-N-acetylmuramoyl-L-alanyl-gamma-D-glutamyl-meso-2,6-diaminopimelate + D-Alanyl-D-alanine <=> ADP + Orthophosphate + UDP-N-acetylmuramoyl-L-alanyl-D-glutamyl-6-carboxy-L-lysyl-D-alanyl-D-alanine (R04617, EC 6.3.2.10). Catalysed by UDP-N-acetylmuramoyl-tripeptide--D-alanyl-D-alanine ligase: murF (HTH_1730).
  L-Homoserine <=> L-Aspartate 4-semialdehyde. L-Homoserine + NAD+ <=> L-Aspartate 4-semialdehyde + NADH + H+ (R01773, EC 1.1.1.3). Catalysed by homoserine dehydrogenase: thrA (HTH_0313).
  L-Homoserine <=> L-Aspartate 4-semialdehyde. L-Homoserine + NADP+ <=> L-Aspartate 4-semialdehyde + NADPH + H+ (R01775, EC 1.1.1.3). Catalysed by homoserine dehydrogenase: thrA.

Modules complete in this genome:
  Lysine biosynthesis, DAP aminotransferase pathway, aspartate => lysine (M00527)
